Thiamine diphosphate biosynthesis in Leeuwenhoekiella nanhaiensis

Class: Cofactor biosynthesis. Proteins placed by automatic annotation (unreviewed entries).

Sub-pathway: thiamine diphosphate from thiamine phosphate
Step 1 of 1: thiamine-phosphate kinase (EC 2.7.4.16). Genes: thiL (CJ305_01990, A0A2G1VW52)
  thiamine phosphate + ATP = thiamine diphosphate + ADP [RHEA:15913]
